# Chromatin organisation > post-translational histone modification > histone lysine methylation > class-III histone methyltransferase (Trithorax)

Organism: Brassica rapa
Source: MapMan bin assignment (PLAZA 5.0)

Genes assigned to this bin (9):
BraA01t02149Z BraA02t04885Z BraA03t14827Z BraA05t20607Z BraA05t21572Z BraA07t30210Z BraA09t37578Z BraA09t39515Z BraA10t43178Z

Identifier: 12.3.3.4
Parent bin: Chromatin organisation > post-translational histone modification > histone lysine methylation
